L-proline degradation I in Roseitalea porphyridii
Subsystem of Roseitalea-porphyridii (paromita98/RECONSTRUCTION-OF-GENOME-SCALE-METABOLIC-MODEL), a genome-scale metabolic model of Roseitalea porphyridii. It holds 8 reactions and 4 genes.

reaction | equation | compartment | EC | gene rule | PMID
rxn00183_c0: L-Glutamate 5-semialdehyde:NAD+ oxidoreductase | H2O + NAD + L-Glutamate5-semialdehyde -> 2 H+ + NADH + L-Glutamate | cytosol | 1.2.1.88, 1.5.1.12 | NZ_CP036532_1_2038273_2039709 or NZ_CP036532_1_2453856_2455208 or NZ_CP036532_1_3283718_3282306 or NZ_CP036532_1_674088_675506 | -
rxn02374_c0: L-glutamate 5-semialdehyde dehydratase (spontaneous) | L-Glutamate5-semialdehyde -> H2O + H+ + 1-Pyrroline-5-carboxylate | cytosol | - | - | -
rxn00503_c0: (S)-1-pyrroline-5-carboxylate:NAD+ oxidoreductase | 2 H2O + NAD + 1-Pyrroline-5-carboxylate -> H+ + NADH + L-Glutamate | cytosol | 1.2.1.88, 1.5.1.12 | NZ_CP036532_1_2038273_2039709 or NZ_CP036532_1_2453856_2455208 or NZ_CP036532_1_3283718_3282306 or NZ_CP036532_1_674088_675506 | -
rxn00504_c0: (S)-1-pyrroline-5-carboxylate:NADP+ oxidoreductase | 2 H2O + NADP + 1-Pyrroline-5-carboxylate -> H+ + L-Glutamate + NADPH | cytosol | 1.2.1.88, 1.5.1.12 | NZ_CP036532_1_2038273_2039709 or NZ_CP036532_1_2453856_2455208 or NZ_CP036532_1_3283718_3282306 or NZ_CP036532_1_674088_675506 | -
rxn03071_c0: L-1-Pyrroline-3-hydroxy-5-carboxylate:NAD+ oxidoreductase | 2 H2O + NAD + 3-Hydroxy-L-1-pyrroline-5-carboxylate <-> H+ + NADH + 4-Hydroxy-L-glutamate | cytosol | 1.2.1.88, 1.5.1.12 | NZ_CP036532_1_2038273_2039709 or NZ_CP036532_1_2453856_2455208 or NZ_CP036532_1_3283718_3282306 or NZ_CP036532_1_674088_675506 | -
rxn03072_c0: L-1-Pyrroline-3-hydroxy-5-carboxylate:NADP+ oxidoreductase | 2 H2O + NADP + 3-Hydroxy-L-1-pyrroline-5-carboxylate <-> H+ + NADPH + 4-Hydroxy-L-glutamate | cytosol | 1.2.1.88, 1.5.1.12 | NZ_CP036532_1_2038273_2039709 or NZ_CP036532_1_2453856_2455208 or NZ_CP036532_1_3283718_3282306 or NZ_CP036532_1_674088_675506 | -
rxn03424_c0: L-erythro-4-Hydroxyglutamate:NAD+ oxidoreductase | 2 H+ + NADH + 4-Hydroxy-L-glutamate <-> H2O + NAD + L-4-Hydroxyglutamatesemialdehyde | cytosol | 1.2.1.88, 1.5.1.12 | NZ_CP036532_1_2038273_2039709 or NZ_CP036532_1_2453856_2455208 or NZ_CP036532_1_3283718_3282306 or NZ_CP036532_1_674088_675506 | -
rxn13741_c0: proline oxidase | L-Proline + Ubiquinone-8 -> H+ + 1-Pyrroline-5-carboxylate + Ubiquinol-8 | cytosol | 1.5.1.2 | - | -